A KEGG organism pathway
Organism: Pyrus x bretschneideri (Chinese white pear) (Eukaryotes > Plants > Eudicots > Rose family)
Projected from a reference pathway through KEGG orthologs, so not all of it need apply to this organism.

[Genes]
- 103941484: uncharacterized protein LOC103941484 isoform X1 [K01278; EC 3.4.14.5]
- 103943429: uncharacterized protein LOC103943429 isoform X1 [K01278; EC 3.4.14.5]
- 103948041: uncharacterized protein LOC103948041 [K01278; EC 3.4.14.5]
- 103967211: uncharacterized protein LOC103967211 [K01278; EC 3.4.14.5]
- 103946180: protein ELC-like [K12183]
- 103929641: vacuolar protein sorting-associated protein 32 homolog 2-like [K12194]
- 103943943: vacuolar protein sorting-associated protein 32 homolog 2-like [K12194]
- 103951751: vacuolar protein sorting-associated protein 32 homolog 2-like [K12194]
- 103954219: protein SUPPRESSOR OF K(+) TRANSPORT GROWTH DEFECT 1 [K12196]
- 103930514: ESCRT-related protein CHMP1B-like [K12197]
- 103957143: ESCRT-related protein CHMP1B [K12197]
- 103947059: ALG-2 interacting protein X-like [K12200]
- 103948307: ALG-2 interacting protein X-like [K12200]
- 103936663: charged multivesicular body protein 7-like [K15053]
- 103953064: charged multivesicular body protein 7 isoform X1 [K15053]

The pathway described above: Virion - Hepatitis viruses - Pyrus x bretschneideri (Chinese white pear)
KEGG pathway pxb03272
Class: Genetic Information Processing > Information processing in viruses
